Basal transcription factors - Rattus norvegicus (rat)
KEGG pathway rno03022
Organism: Rattus norvegicus (rat) (Eukaryotes > Animals > Mammals > Rodents)
Projected from a reference pathway through KEGG orthologs, so not all of it need apply to this organism.
Class: Genetic Information Processing > Transcription

Genes
  Gtf2a1 (83830): transcription initiation factor IIA subunit 1 [K03122]
  Gtf2a1l (316711): TFIIA-alpha and beta-like factor [K03122]
  Gtf2a2 (83828): transcription initiation factor IIA subunit 2 [K03123]
  Gtf2b (81673): transcription initiation factor IIB [K03124]
  Tbp (117526): TATA-box-binding protein [K03120]
  Tbpl2 (680050): TATA box-binding protein-like 2 [K03120]
  Tbpl1 (689030): TATA box-binding protein-like protein 1 [K03120]
  Taf1 (317256): transcription initiation factor TFIID subunit 1 [K03125; EC 2.3.1.48, 2.7.11.1]
  Taf2 (170844): transcription initiation factor TFIID subunit 2 [K03128]
  Taf7 (307485): transcription initiation factor TFIID subunit 7 [K03132]
  Taf7l (363493): transcription initiation factor TFIID subunit 7-like [K03132]
  Taf8 (316216): transcription initiation factor TFIID subunit 8 [K14649]
  Taf3 (100360100): transcription initiation factor TFIID subunit 3 [K14650]
  Taf10 (293345): transcription initiation factor TFIID subunit 10 [K03134]
  Taf5 (294018): transcription initiation factor TFIID subunit 5 [K03130]
  Taf5l1 (307927): TAF5-like RNA polymerase II p300/CBP-associated factor-associated factor 65 kDa subunit 5L [K03130]
  Taf4b (291773): transcription initiation factor TFIID subunit 4B isoform X1 [K03129]
  Taf12 (682902): transcription initiation factor TFIID subunit 12 [K03126]
  Taf6 (288533): transcription initiation factor TFIID subunit 6 [K03131]
  Taf6l (309194): TAF6-like RNA polymerase II p300/CBP-associated factor-associated factor 65 kDa subunit 6L [K03131]
  Taf9 (373541): transcription initiation factor TFIID subunit 9 [K14535]
  Taf9b (171152): transcription initiation factor TFIID subunit 9B [K03133]
  Taf11 (309638): transcription initiation factor TFIID subunit 11 [K03135]
  Taf13 (310784): transcription initiation factor TFIID subunit 13 [K03127]
  Taf15 (287571): TATA-binding protein-associated factor 2N [K14651]
  Gtf2e1 (303918): general transcription factor IIE subunit 1 [K03136]
  Gtf2e2 (306516): transcription initiation factor IIE subunit beta [K03137]
  Gtf2f1 (316123): general transcription factor IIF subunit 1 [K03138]
  Gtf2f2 (81674): general transcription factor IIF subunit 2 [K03139; EC 5.6.2.-]
  Gtf2h1 (361580): general transcription factor IIH subunit 1 [K03141]
  Gtf2h2 (294693): general transcription factor IIH subunit 2 [K03142]
  Gtf2h3 (288651): general transcription factor IIH subunit 3 [K03143]
  Gtf2h4 (294236): general transcription factor IIH subunit 4 [K03144]
  Ercc3 (291703): general transcription and DNA repair factor IIH helicase subunit XPB [K10843; EC 5.6.2.4]
  Ercc2 (308415): TFIIH basal transcription factor complex helicase XPD subunit [K10844; EC 5.6.2.3]
  Gtf2h5 (502227): general transcription factor IIH subunit 5 [K10845]
  Cdk7 (171150): cyclin-dependent kinase 7 [K02202; EC 2.7.11.22, 2.7.11.23]
  Mnat1 (266713): CDK-activating kinase assembly factor MAT1 [K10842]
  Ccnh (84389): cyclin-H [K06634]
  Gtf2i (353256): general transcription factor II-I [K03121]
  Gtf2ird1 (246770): general transcription factor II-I repeat domain-containing protein 1 [K03121]
